Pathway: Phosphotransferase system (PTS) - Thalassolituus hydrocarboniclasticus
KEGG pathway twan02060
Organism: Thalassolituus hydrocarboniclasticus (Prokaryotes > Bacteria > other Gammaproteobacteria > Thalassolituus)
Projected from a reference pathway through KEGG orthologs, so not all of it need apply to this organism.
Only part of this genome's gene assignments is listed here.
Class: Environmental Information Processing > Membrane transport

## Interactions and regulation (reference wiring, genes placed by orthology)
Key: -> activation, -| inhibition, => induced expression, =| repressed expression, --- binding, -+- dissociation, ..> indirect effect, -/- lost interaction, ... state change.
ptsP -> HUF19_02620 [ptsO] (phosphorylation)
HUF19_02620 [ptsO] -> ptsN (phosphorylation)
Nitrogen is linked to ptsN (relation type not given)

## Genes
ptsN (HUF19_02630): PTS IIA-like nitrogen regulatory protein PtsN [K02806; EC 2.7.1.-]
ptsP (HUF19_00815): phosphoenolpyruvate--protein phosphotransferase [K08484; EC 2.7.3.9]
HUF19_02620: HPr family phosphocarrier protein [K08485]
